A KEGG organism pathway
Organism: Podospora bellae-mahoneyi (Eukaryotes > Fungi > Ascomycetes > Sordariomycetes)
The steps and any description are KEGG's general ones. This genome's genes are matched to them by orthology.
Only part of this genome's gene assignments is listed here.

[Genes]
TEF-1 (QC761_119720): elongation factor 1-alpha [K03231]
NMD3 (QC761_300670): 60S ribosomal export protein NMD3 [K07562]
GSP1 (QC761_107290): GTP-binding nuclear protein gsp1/Ran [K07936]
MLP1 (QC761_407260): nucleoprotein TPR [K09291]
hus5 (QC761_209760): ubiquitin-conjugating enzyme E2 I [K10577]
SUB2_1 (QC761_0019520): Suppressor of the cold-sensitive snRNP biogenesis mutant brr1-1 [K12812; EC 5.6.2.7]
QC761_711190: hypothetical protein [K12878]
RLR1 (QC761_123280): THO complex subunit 2 [K12879]
QC761_113840: uncharacterized protein [K12880]
cbc1 (QC761_210900): nuclear cap-binding protein subunit 1 [K12882]
CBC2 (QC761_702520): nuclear cap-binding protein subunit 2 [K12883]
FAL1 (QC761_206970): RNA helicase [K13025; EC 5.6.2.7]
SEC13 (QC761_407300): protein transport protein SEC13 [K14004]
MEX67 (QC761_112420): nuclear RNA export factor [K14284]
LOS1 (QC761_710490): exportin-T [K14288]
kap95 (QC761_119650): karyopherin Kap95 [K14293]
QC761_409030: hypothetical protein [K14297]
GLE2 (QC761_209930): RNA export factor gle2 [K14298]
QC761_708300: hypothetical protein [K14298]
ALG7_1 (QC761_303405): nucleoporin SEH1 [K14299]
QC761_402490: hypothetical protein [K14300]
NUP84 (QC761_112600): Nucleoporin nup84 [K14301]
QC761_113560: uncharacterized protein [K14303]
NSP1 (QC761_107900): nuclear pore complex protein Nup62 [K14306]
NUP49 (QC761_302350): nucleoporin p58/p45 [K14307]
NUP57 (QC761_122290): nuclear pore complex protein Nup54 [K14308]
NIC96_2 (QC761_306745): nuclear pore complex protein Nup93 [K14309]
QC761_707590: hypothetical protein [K14310]
rna1 (QC761_109020): Ran GTPase-activating protein 1 [K14319]
QC761_705890: hypothetical protein [K14324]
QC761_610870: hypothetical protein [K14325]
NAM7 (QC761_209730): ATP-dependent RNA helicase [K14326; EC 5.6.2.5, 5.6.2.3]
NMD2 (QC761_304250): regulator of nonsense transcripts 2 [K14327]
cut15 (QC761_203200): Importin subunit alpha-1 [K15042]
MTR10 (QC761_122970): transportin-3 [K15436]
CSE1 (QC761_211280): importin-alpha export receptor [K18423]
DBP5 (QC761_201600): RNA helicase required for poly(A+) mRNA export [K18655; EC 5.6.2.7]
PSE1 (QC761_506140): importin-5 [K20222]
NMD5 (QC761_120770): importin-7 [K20223]
QC761_600800: hypothetical protein [K20224]
POM33 (QC761_609720): Transmembrane nucleoporin [K20724]

This pathway is Nucleocytoplasmic transport - Podospora bellae-mahoneyi.
KEGG pathway pbel03013
Class: Genetic Information Processing > Translation
